Organism: Haloprofundus marisrubri. Proteins placed by automatic annotation (unreviewed entries).

Sub-pathway: sirohydrochlorin from precorrin-2
Step 1 of 1: precorrin-2 dehydrogenase (EC 1.3.1.76). Genes: AUR64_16545 (A0A0W1R7J6)
  precorrin-2 + NAD(+) = sirohydrochlorin + NADH + 2 H(+) [RHEA:15613]

Pathway: siroheme biosynthesis (porphyrin-containing compound metabolism) in Haloprofundus marisrubri.
